# Styrene degradation - Vallitalea guaymasensis
KEGG pathway vgu00643
Organism: Vallitalea guaymasensis (Prokaryotes > Bacteria > Clostridia > Vallitalea)
Projected from a reference pathway through KEGG orthologs, so not all of it need apply to this organism.
Class: Metabolism > Xenobiotics biodegradation and metabolism

## Reactions
  Acrylamide => Acrylic acid. Acrylic acid + Ammonia <=> Acrylamide + H2O (R05551, EC 3.5.1.4). Catalysed by amidase: HYG85_19960.
  2-Phenylacetamide => Phenylacetic acid. 2-Phenylacetamide + H2O <=> Phenylacetic acid + Ammonia (R02540, EC 3.5.1.4). Catalysed by amidase: HYG85_19960.
